Pentose and glucuronate interconversions in Klebsiella pneumoniae ERR2221121
Subsystem of AGORA2 Klebsiella pneumoniae ERR2221121, a genome-scale metabolic model of Klebsiella pneumoniae ERR2221121, version 2.01. It holds 18 reactions and 18 genes.
Reactions are grouped by the subsystem they have in other AGORA2 strains.

1. arabinose-5-phosphate isomerase (A5PISO), EC 5.3.1.13
   D-ribulose 5-phosphate(2-) <-> D-Arabinose 5-phosphate  (cytoplasm)
   Genes: ERR2221121.contigs.RAST.CDS.1672

2. D-arabitol dehydrogenase (ABTDG), EC 1.1.1.11
   D-Arabitol + Nicotinamide adenine dinucleotide <-> proton + Nicotinamide adenine dinucleotide - reduced + D-xylulose  (cytoplasm)
   Genes: ERR2221121.contigs.RAST.CDS.5160

3. xylose isomerase (XYLI1), EC 5.3.1.5
   aldehydo-D-xylose <-> D-xylulose  (cytoplasm)
   Genes: ERR2221121.contigs.RAST.CDS.4332 or ERR2221121.contigs.RAST.CDS.4447

4. L-arabinitol:NADP oxidoreductase (ABTOXy), EC 1.1.1.21
   L-arabinitol + Nicotinamide adenine dinucleotide phosphate <-> L-arabinose + proton + Nicotinamide adenine dinucleotide phosphate - reduced  (cytoplasm)

5. L-arabinose isomerase (ARAI), EC 5.3.1.4
   L-arabinose <-> L-Ribulose  (cytoplasm)
   Genes: ERR2221121.contigs.RAST.CDS.1906

6. altronate hydrolase (ALTRH), EC 4.2.1.7
   D-Altronate -> 2-Dehydro-3-deoxy-D-gluconate + Water  (cytoplasm)
   Genes: ERR2221121.contigs.RAST.CDS.1775

7. 2-dehydro-3-deoxygluconokinase (DDGLK), EC 2.7.1.178, 2.7.1.45
   2-Dehydro-3-deoxy-D-gluconate + ATP -> 2-Dehydro-3-deoxy-D-gluconate 6-phosphate + ADP + proton  (cytoplasm)
   Genes: ERR2221121.contigs.RAST.CDS.4279

8. glucuronate isomerase (D-glucuronate) (GUI1), EC 5.3.1.12
   D-glucuronate <-> D-Fructuronate  (cytoplasm)
   Genes: ERR2221121.contigs.RAST.CDS.1774

9. Mannonate oxidoreductase (MANAO), EC 1.1.1.57
   D-Mannonate + Nicotinamide adenine dinucleotide <-> D-Fructuronate + proton + Nicotinamide adenine dinucleotide - reduced  (cytoplasm)
   Genes: ERR2221121.contigs.RAST.CDS.1230

10. glucuronate isomerase (D-galacturonate) (GUI2), EC 5.3.1.12
   D-Galacturonate <-> D-Tagaturonate  (cytoplasm)
   Genes: ERR2221121.contigs.RAST.CDS.1774

11. tagaturonate reductase (TAGURr), EC 1.1.1.58
   D-Altronate + Nicotinamide adenine dinucleotide <-> proton + Nicotinamide adenine dinucleotide - reduced + D-Tagaturonate  (cytoplasm)
   Genes: ERR2221121.contigs.RAST.CDS.1291

12. 3-keto-L-gulonate 6-phosphate decarboxylase (KG6PDC), EC 4.1.1.85
   3-keto-L-gulonate-6-phosphate + proton -> Carbon dioxide + L-Xylulose 5-phosphate  (cytoplasm)
   Genes: ERR2221121.contigs.RAST.CDS.1462

13. L-ribulose-5-phosphate 3-epimerase (RB5PE)
   L-Ribulose 5-phosphate <-> L-Xylulose 5-phosphate  (cytoplasm)
   Genes: ERR2221121.contigs.RAST.CDS.1461

14. Lacaldehyde reductase (R-propane-1,2-diol forming), NADPH (LCARRy), EC 1.1.1.21
   proton + (R)-lactaldehyde + Nicotinamide adenine dinucleotide phosphate - reduced <-> (R)-propane-1,2-diol + Nicotinamide adenine dinucleotide phosphate  (cytoplasm)
   Genes: ERR2221121.contigs.RAST.CDS.3460

15. D-mannonate hydrolyase (MNNH), EC 4.2.1.8
   D-Mannonate -> 2-Dehydro-3-deoxy-D-gluconate + Water  (cytoplasm)
   Genes: ERR2221121.contigs.RAST.CDS.1659 or ERR2221121.contigs.RAST.CDS.5224

16. L-ribulose-phosphate 4-epimerase (RBP4E), EC 5.1.3.4
   L-Ribulose 5-phosphate <-> D-xylulose 5-phosphate(2-)  (cytoplasm)
   Genes: ERR2221121.contigs.RAST.CDS.1905

17. ribitol dehydrogenase (RBTDG), EC 1.1.1.56
   Nicotinamide adenine dinucleotide + D-ribitol <-> proton + Nicotinamide adenine dinucleotide - reduced + D-ribulose  (cytoplasm)
   Genes: ERR2221121.contigs.RAST.CDS.5163

18. Rhamnulokinase (RMK2), EC 2.7.1.5
   ATP + L-xylulose <-> ADP + proton + L-Xylulose 1-phosphate  (cytoplasm)
   Genes: ERR2221121.contigs.RAST.CDS.2746